Polypeptide chain elongation in Pedobacter xixiisoli

Class: Protein biosynthesis. Proteins placed by automatic annotation (unreviewed entries).

Other members. Genes: efp (SAMN06297358_3699, A0A286ADL6)
